One subsystem of KBase model GCF_001605965.1, a genome-scale metabolic model of Pseudomonas koreensis: 12 reactions and 9 genes.
The model file names no subsystems; reactions are grouped by the subsystem or pathway that their identifiers have in BiGG, VMH, KEGG or MetaCyc, so a group may be only a fragment of its pathway.

- 1-deoxy-D-xylulose5-phosphate + 3-Amino-2-oxopropyl phosphate → 2 H2O + Phosphate + H+ + Pyridoxine phosphate in the cytosol. pyridoxine 5'-phosphate synthase (EC 2.6.99.2), encoded by AYO71_RS07735.
- ATP + Pyridoxol ⇌ ADP + H+ + Pyridoxine phosphate in the cytosol. ATP:pyridoxine 5'-phosphotransferase (EC 2.7.1.-, 2.7.1.35), encoded by AYO71_RS00340.
- O2 + Pyridoxine phosphate → Pyridoxal phosphate + H2O2 in the cytosol. Pyridoxine 5-phosphate:oxygen oxidoreductase (deaminating) (EC 1.4.3.5), encoded by AYO71_RS08920.
- ATP + Pyridoxal ⇌ ADP + Pyridoxal phosphate + H+ in the cytosol. ATP:pyridoxal 5'-phosphotransferase (EC 2.7.1.35), encoded by AYO71_RS00340.
- H2O + NAD + D-Erythrose4-phosphate → NADH + 2 H+ + 4-Phosphoerythronate in the cytosol. D-erythrose 4-phosphate:NAD+ oxidoreductase (EC 1.2.1.72), encoded by AYO71_RS23830 or AYO71_RS28175.
- NAD + 4-Phosphoerythronate ⇌ NADH + H+ + 2-Oxo-3-hydroxy-4-phosphobutanoate in the cytosol. 4-phospho-D-erythronate:NAD+ 2-oxidoreductase (EC 1.1.1.290), encoded by AYO71_RS21295.
- 2-Oxoglutarate + 4-(Phosphonooxy)-threonine ⇌ L-Glutamate + 2-Oxo-3-hydroxy-4-phosphobutanoate in the cytosol. O-Phospho-4-hydroxy-L-threonine:2-oxoglutarate aminotransferase (EC 2.6.1.52), encoded by AYO71_RS22395.
- NAD + 4-(Phosphonooxy)-threonine ⇌ NADH + H+ + 2-Amino-3-oxo-4-phosphonooxybutyrate in the cytosol. NAD-dependent threonine 4-phosphate dehydrogenase (EC 1.1.1.262), encoded by AYO71_RS27565.
- H2O + 4-(Phosphonooxy)-threonine → Phosphate + 4-Hydroxy-L-threonine in the cytosol. O-Phospho-4-hydroxy-L-threonine phospho-lyase (adding water) (EC 4.2.3.1), encoded by AYO71_RS07880.
- ATP + PM ⇌ ADP + H+ + Pyridoxamine phosphate in the cytosol. ATP:pyridoxal 5'-phosphotransferase (EC 2.7.1.35), encoded by AYO71_RS00340.
- H2O + O2 + Pyridoxamine phosphate → NH3 + Pyridoxal phosphate + H2O2 in the cytosol. Pyridoxamine-5'-phosphate:oxygen oxidoreductase (deaminating) (EC 1.4.3.5), encoded by AYO71_RS08920.
- L-Glutamine + Glyceraldehyde3-phosphate + D-Ribulose5-phosphate → 3 H2O + Phosphate + Pyridoxal phosphate + L-Glutamate + H+ in the cytosol. Pyridoxal 5-phosphate synthase, no gene assigned.

Genes: AYO71_RS07735, AYO71_RS23830, AYO71_RS28175, AYO71_RS08920, AYO71_RS27565, AYO71_RS21295, AYO71_RS00340, AYO71_RS07880, AYO71_RS22395

Subsystem: Vitamin B6 metabolism